EMBL GEMs Eubacterium uniforme ATCC 35992: Inorganic Ion Transport and Metabolism
Organism: Eubacterium uniforme ATCC 35992
12 reactions and 7 genes.
The model file names no subsystems; reactions are grouped by the subsystem or pathway that their identifiers have in BiGG, VMH, KEGG or MetaCyc, so a group may be only a fragment of its pathway.

reaction | equation | compartment | EC | gene rule | PMID
CAt6pp: Calcium / sodium antiporter (1:1) | Calcium [cytosol] + Sodium [periplasm] <-> Sodium [cytosol] + Calcium [periplasm] | several | - | WP_078765520.1 or WP_078767147.1 | -
CD2tpp: Cadmium (+2) transport in via permease (no H+) | Cadmium [periplasm] -> Cadmium [cytosol] | several | - | WP_078766486.1 | -
COBALT2tpp: Cobalt transport in via permease (no H+) | Co2+ [periplasm] -> Co2+ [cytosol] | several | - | WP_078766486.1 | -
CU2tpp: Copper transport in via permease (no H+) | Cu2+ [periplasm] -> Cu2+ [cytosol] | several | - | WP_078766486.1 | -
Kt2pp: Potassium transport in via proton symport (periplasm) | H+ [periplasm] + Potassium [periplasm] -> H+ [cytosol] + Potassium [cytosol] | several | - | WP_078765570.1 | -
MG2uabcpp: Magnesium (Mg+2) ABC transporter (ubtake, periplasm) | ATP [cytosol] + H2O [cytosol] + Magnesium [periplasm] -> ADP [cytosol] + H+ [cytosol] + Magnesium [cytosol] + Phosphate [cytosol] | several | 3.6.3.2 | WP_078766861.1 | -
MN2tpp: Manganese transport in via permease (no H+) | Mn2+ [periplasm] -> Mn2+ [cytosol] | several | - | WP_078766486.1 | -
N2Otpp: Nitrious oxide transport (diffusion) | Nitrous oxide [periplasm] <-> Nitrous oxide [cytosol] | several | - | none (spontaneous) | -
NH4tpp: Ammonia reversible transport (periplasm) | Ammonium [periplasm] <-> Ammonium [cytosol] | several | - | none (spontaneous) | -
SO4t2pp: Sulfate transport in via proton symport (periplasm to cytoplasm) | H+ [periplasm] + Sulfate [periplasm] -> H+ [cytosol] + Sulfate [cytosol] | several | - | WP_078765261.1 | -
ZN2abcpp: Zinc (Zn+2) ABC transporter, efflux (periplasm) | ATP [cytosol] + H2O [cytosol] + Zinc [cytosol] -> ADP [cytosol] + H+ [cytosol] + Phosphate [cytosol] + Zinc [periplasm] | several | 3.6.3.5 | WP_078765783.1 | -
ZN2tpp: Zinc transport in via permease (no H+) | Zinc [periplasm] -> Zinc [cytosol] | several | - | WP_078766486.1 | -

Genes: WP_078765520.1, WP_078767147.1, WP_078766486.1, WP_078765570.1, WP_078766861.1, WP_078765261.1, WP_078765783.1